A KEGG organism pathway
Organism: Meriones unguiculatus (Mongolian gerbil) (Eukaryotes > Animals > Mammals > Rodents)
Projected from a reference pathway through KEGG orthologs, so not all of it need apply to this organism.

[Reactions]
Succinate + Quinone => Fumarate + Hydroquinone. Quinone + Succinate <=> Hydroquinone + Fumarate (R02164, EC 1.3.5.1). Catalysed by succinate dehydrogenase (ubiquinone) flavoprotein subunit: Sdha (110545371); succinate dehydrogenase (ubiquinone) iron-sulfur subunit: Sdhb (110542105), 110565511; succinate dehydrogenase (ubiquinone) cytochrome b560 subunit: Sdhc (110554447); succinate dehydrogenase (ubiquinone) membrane anchor subunit: Sdhd (110562010).
Ubiquinone + NADH + H+ => Ubiquinol + NAD+. Ubiquinone + NADH + H+ + 4 H+ <=> Ubiquinol + NAD+ + 4 H+ (R11945, EC 7.1.1.2). Catalysed by NADH-ubiquinone oxidoreductase chain 1: ND1 (18129817); NADH-ubiquinone oxidoreductase chain 2: ND2 (18129806); NADH-ubiquinone oxidoreductase chain 3: ND3 (18129811); NADH-ubiquinone oxidoreductase chain 4: ND4 (18129813); NADH-ubiquinone oxidoreductase chain 4L: ND4L (18129812); NADH-ubiquinone oxidoreductase chain 5: ND5 (18129814); NADH-ubiquinone oxidoreductase chain 6: ND6 (18129815); NADH dehydrogenase (ubiquinone) Fe-S protein 1: Ndufs1 (110555344); NADH dehydrogenase (ubiquinone) Fe-S protein 2: Ndufs2 (110554424); NADH dehydrogenase (ubiquinone) Fe-S protein 3: Ndufs3 (110550736); NADH dehydrogenase (ubiquinone) Fe-S protein 7: Ndufs7 (110551378); NADH dehydrogenase (ubiquinone) Fe-S protein 8: Ndufs8 (110547122); NADH dehydrogenase (ubiquinone) flavoprotein 1: Ndufv1 (110547204); NADH dehydrogenase (ubiquinone) flavoprotein 2: Ndufv2 (110544152).
Ubiquinone + Succinate <=> Ubiquinol + Fumarate (R13223, EC 1.3.5.1). Catalysed by succinate dehydrogenase (ubiquinone) flavoprotein subunit: Sdha; succinate dehydrogenase (ubiquinone) iron-sulfur subunit: Sdhb, 110565511.

[Other genes on the map]
110558163: cytochrome b-c1 complex subunit Rieske, mitochondrial [K00411; EC 7.1.1.8]
CYTB (18129816): cytochrome b [K00412]
110562123: ubiquinol-cytochrome c reductase cytochrome c1 subunit [K00413]
110565565: cytochrome b-c1 complex subunit 1, mitochondrial [K00414]
110547840: cytochrome b-c1 complex subunit 2, mitochondrial [K00415]
110563073: ubiquinol-cytochrome c reductase subunit 6 [K00416]
110541587: ubiquinol-cytochrome c reductase subunit 7 [K00417]
110566245: ubiquinol-cytochrome c reductase subunit 7 [K00417]
110548775: ubiquinol-cytochrome c reductase subunit 8 [K00418]
110561759: ubiquinol-cytochrome c reductase subunit 8 [K00418]
110546118: ubiquinol-cytochrome c reductase subunit 9 [K00419]
110551313: ubiquinol-cytochrome c reductase subunit 10 [K00420]
132652984: ubiquinol-cytochrome c reductase subunit 10 [K00420]
Ppa1 (110555912): inorganic pyrophosphatase [K01507; EC 3.6.1.1]
110559024: inorganic pyrophosphatase 2, mitochondrial-like [K01507; EC 3.6.1.1]
Ppa2 (110562570): inorganic pyrophosphatase 2, mitochondrial isoform X1 [K01507; EC 3.6.1.1]
Atp4a (110551638): potassium-transporting ATPase alpha chain 1 isoform X1 [K01542; EC 7.2.2.19]
Atp4b (110558241): potassium-transporting ATPase subunit beta isoform X1 [K01543; EC 7.2.2.19]
Atp12a (110559568): potassium-transporting ATPase alpha chain 2 [K01544; EC 7.2.2.19]
ATP8 (18129808): ATP synthase F0 subunit 8 [K02125]
ATP6 (18129809): ATP synthase F0 subunit 6 [K02126]
Atp5pb (110562102): ATP synthase F(0) complex subunit B1, mitochondrial [K02127]
110539874: F-type H+-transporting ATPase subunit c [K02128]
Atp5mc2 (110552332): ATP synthase F(0) complex subunit C2, mitochondrial [K02128]
Atp5mc1 (110553412): ATP synthase F(0) complex subunit C1, mitochondrial [K02128]
Atp5mc3 (110556580): ATP synthase F(0) complex subunit C3, mitochondrial [K02128]
110559331: F-type H+-transporting ATPase subunit c [K02128]
Atp5me (110553621): F-type H+-transporting ATPase subunit e [K02129]
110546371: ATP synthase subunit f, mitochondrial-like [K02130]
Atp5pf (110565199): ATP synthase-coupling factor 6, mitochondrial [K02131]
Atp5f1a (110553531): ATP synthase subunit alpha, mitochondrial [K02132]
Atp5f1b (110548986): ATP synthase subunit beta, mitochondrial [K02133; EC 7.1.2.2]
Atp5f1d (110551379): ATP synthase subunit delta, mitochondrial [K02134]
Atp5f1e (110556817): ATP synthase subunit epsilon, mitochondrial [K02135]
Atp5f1c (110545613): ATP synthase subunit gamma, mitochondrial isoform X1 [K02136]
Atp5po (110542169): ATP synthase subunit O, mitochondrial [K02137]
Atp5pd (110547691): ATP synthase subunit d, mitochondrial [K02138]
110556903: ATP synthase subunit g, mitochondrial-like [K02140]
Atp6v1h (110564479): V-type proton ATPase subunit H isoform X1 [K02144]
Atp6v1a (110560761): V-type proton ATPase catalytic subunit A [K02145; EC 7.1.2.2]
Atp6v0d1 (110545715): V-type proton ATPase subunit d 1 [K02146]
Atp6v0d2 (110565723): V-type proton ATPase subunit d 2 [K02146]
Atp6v1b1 (110551236): V-type proton ATPase subunit B, kidney isoform [K02147]
Atp6v1b2 (110557632): V-type proton ATPase subunit B, brain isoform [K02147]
Atp6v1c2 (110552276): V-type proton ATPase subunit C 2 isoform X1 [K02148]
Atp6v1c1 (110564275): V-type proton ATPase subunit C 1 isoform X1 [K02148]
Atp6v1d (110557052): V-type proton ATPase subunit D [K02149]
Atp6v1e1 (110546059): V-type proton ATPase subunit E 1 [K02150]
Atp6v1e2 (110552341): V-type proton ATPase subunit E 2 [K02150]
Atp6v1f (110564417): V-type proton ATPase subunit F [K02151]
110543308: V-type H+-transporting ATPase subunit G [K02152]
Atp6v1g1 (110556304): V-type proton ATPase subunit G 1 [K02152]
Atp6v1g2 (110560128): V-type proton ATPase subunit G 2 isoform X1 [K02152]
Atp6v1g3 (110560151): V-type proton ATPase subunit G 3 [K02152]
Atp6v0e1 (110547820): V-type proton ATPase subunit e 1 [K02153]
Atp6v0e2 (110559189): V-type proton ATPase subunit e 2 [K02153]
Tcirg1 (110547113): V-type proton ATPase 116 kDa subunit a 3 [K02154]
Atp6v0a4 (110547515): V-type proton ATPase 116 kDa subunit a 4 [K02154]
Atp6v0a1 (110550886): V-type proton ATPase 116 kDa subunit a 1 isoform X4 [K02154]
Atp6v0a2 (110552691): V-type proton ATPase 116 kDa subunit a 2 [K02154]
Atp6v0c (110553030): V-type proton ATPase 16 kDa proteolipid subunit c isoform X1 [K02155]
COX1 (18129805): cytochrome c oxidase subunit I [K02256; EC 7.1.1.9]
110556789: protoheme IX farnesyltransferase, mitochondrial [K02257; EC 2.5.1.141]
110559651: cytochrome c oxidase assembly protein subunit 11 [K02258]
Cox15 (110552967): cytochrome c oxidase assembly protein COX15 homolog isoform X1 [K02259; EC 1.17.99.9]
110541225: cytochrome c oxidase copper chaperone-like [K02260]
COX2 (18129807): cytochrome c oxidase subunit II [K02261]
COX3 (18129810): cytochrome c oxidase subunit III [K02262]
110550097: cytochrome c oxidase subunit 4 [K02263]
110551144: cytochrome c oxidase subunit 4 [K02263]
110558544: cytochrome c oxidase subunit 5a [K02264]
110544616: cytochrome c oxidase subunit 5b [K02265]
110545438: cytochrome c oxidase subunit 5b [K02265]
110553739: cytochrome c oxidase subunit 6a [K02266]
110551006: cytochrome c oxidase subunit 6b [K02267]
110561068: cytochrome c oxidase subunit 6b [K02267]
110549789: cytochrome c oxidase subunit 6c [K02268]
110563852: cytochrome c oxidase subunit 6c [K02268]
110551767: cytochrome c oxidase subunit 7a [K02270]
Cox7a2l (110555467): cytochrome c oxidase subunit 7a [K02270]
110562708: cytochrome c oxidase subunit 7a [K02270]
110541746: cytochrome c oxidase subunit 7b [K02271]
110541909: cytochrome c oxidase subunit 7b [K02271]
110543482: cytochrome c oxidase subunit 7b [K02271]
110565114: cytochrome c oxidase subunit 7b [K02271]
132647959: cytochrome c oxidase subunit 7b [K02271]
110540133: cytochrome c oxidase subunit 7c [K02272]
110546301: cytochrome c oxidase subunit 8 [K02273]
110551609: cytochrome c oxidase subunit 8 [K02273]
110553885: cytochrome c oxidase subunit 8 [K02273]
110562020: cytochrome c oxidase subunit 8 [K02273]
Atp6v0b (110552933): V-type proton ATPase 21 kDa proteolipid subunit c'' [K03661]
Atp6ap1 (110562533): V-type H+-transporting ATPase S1 subunit [K03662]
Ndufs4 (110565491): NADH dehydrogenase [ubiquinone] iron-sulfur protein 4, mitochondrial [K03937]
Ndufs5 (110563867): NADH dehydrogenase [ubiquinone] iron-sulfur protein 5 [K03938]
Ndufs6 (110545374): NADH dehydrogenase [ubiquinone] iron-sulfur protein 6, mitochondrial isoform X1 [K03939]
110559628: NADH dehydrogenase (ubiquinone) Fe-S protein 6 [K03939]
Ndufv3 (110553314): NADH dehydrogenase [ubiquinone] flavoprotein 3, mitochondrial isoform X2 [K03944]
110554348: NADH dehydrogenase (ubiquinone) flavoprotein 3 [K03944]
110548267: NADH dehydrogenase (ubiquinone) 1 alpha subcomplex subunit 1 [K03945]
110560771: NADH dehydrogenase (ubiquinone) 1 alpha subcomplex subunit 1 [K03945]
Ndufa1 (110563820): NADH dehydrogenase [ubiquinone] 1 alpha subcomplex subunit 1 [K03945]
Ndufa2 (110557374): NADH dehydrogenase [ubiquinone] 1 alpha subcomplex subunit 2 [K03946]
Ndufa3 (110556000): NADH dehydrogenase [ubiquinone] 1 alpha subcomplex subunit 3 [K03947]
110566751: NADH dehydrogenase (ubiquinone) 1 alpha subcomplex subunit 3 [K03947]
132649951: NADH dehydrogenase (ubiquinone) 1 alpha subcomplex subunit 3 [K03947]
Coxfa4l2 (110561559): NADH dehydrogenase [ubiquinone] 1 alpha subcomplex subunit 4-like 2 [K03948]
Coxfa4 (110565792): cytochrome c oxidase subunit NDUFA4 [K03948]
110542118: NADH dehydrogenase (ubiquinone) 1 alpha subcomplex subunit 5 [K03949]
Ndufa5 (110549558): NADH dehydrogenase [ubiquinone] 1 alpha subcomplex subunit 5 [K03949]
Ndufa6 (110554107): NADH dehydrogenase [ubiquinone] 1 alpha subcomplex subunit 6 [K03950]
Ndufa7 (110558125): NADH dehydrogenase [ubiquinone] 1 alpha subcomplex subunit 7 isoform X1 [K03951]
Ndufa8 (110541122): NADH dehydrogenase [ubiquinone] 1 alpha subcomplex subunit 8 [K03952]
Ndufa9 (110545555): NADH dehydrogenase [ubiquinone] 1 alpha subcomplex subunit 9, mitochondrial [K03953]
Ndufa10 (110545748): NADH dehydrogenase [ubiquinone] 1 alpha subcomplex subunit 10, mitochondrial [K03954]
Ndufab1 (110550637): acyl carrier protein, mitochondrial [K03955]
110554838: NADH dehydrogenase (ubiquinone) 1 alpha/beta subcomplex 1, acyl-carrier protein [K03955]
Ndufa11 (110546256): NADH dehydrogenase [ubiquinone] 1 alpha subcomplex subunit 11 [K03956]
Ndufb1 (110556444): NADH dehydrogenase [ubiquinone] 1 beta subcomplex subunit 1 isoform X1 [K03957]
132646281: NADH dehydrogenase (ubiquinone) 1 beta subcomplex subunit 1 [K03957]
132646755: NADH dehydrogenase (ubiquinone) 1 beta subcomplex subunit 1 [K03957]
132652734: NADH dehydrogenase (ubiquinone) 1 beta subcomplex subunit 1 [K03957]
Ndufb2 (110545792): NADH dehydrogenase [ubiquinone] 1 beta subcomplex subunit 2, mitochondrial [K03958]
Ndufb3 (110557661): NADH dehydrogenase [ubiquinone] 1 beta subcomplex subunit 3 [K03959]
Ndufb4 (110565338): NADH dehydrogenase [ubiquinone] 1 beta subcomplex subunit 4 [K03960]
Ndufb5 (110556258): NADH dehydrogenase [ubiquinone] 1 beta subcomplex subunit 5, mitochondrial [K03961]
Ndufb6 (110561664): NADH dehydrogenase [ubiquinone] 1 beta subcomplex subunit 6 [K03962]
Ndufb7 (110545805): NADH dehydrogenase [ubiquinone] 1 beta subcomplex subunit 7 [K03963]
Ndufb8 (110556042): NADH dehydrogenase [ubiquinone] 1 beta subcomplex subunit 8, mitochondrial isoform X1 [K03964]
Ndufb9 (110552437): NADH dehydrogenase [ubiquinone] 1 beta subcomplex subunit 9 isoform X1 [K03965]
Ndufb10 (110553035): NADH dehydrogenase [ubiquinone] 1 beta subcomplex subunit 10 [K03966]
Ndufc1 (110545137): NADH dehydrogenase [ubiquinone] 1 subunit C1, mitochondrial [K03967]
Ndufc2 (110547304): NADH dehydrogenase [ubiquinone] 1 subunit C2 [K03968]
110545164: cytochrome c [K08738]
110549868: cytochrome c [K08738]
110552819: cytochrome c [K08738]
110555979: cytochrome c [K08738]
110559601: cytochrome c [K08738]
110563439: cytochrome c [K08738]
Ndufb11 (110539398): NADH dehydrogenase [ubiquinone] 1 beta subcomplex subunit 11, mitochondrial [K11351]
Ndufa12 (110554924): NADH dehydrogenase [ubiquinone] 1 alpha subcomplex subunit 12 [K11352]
Ndufa13 (110549185): NADH dehydrogenase [ubiquinone] 1 alpha subcomplex subunit 13 [K11353]
Lhpp (110548345): phospholysine phosphohistidine inorganic pyrophosphate phosphatase isoform X1 [K11725; EC 3.6.1.1, 3.1.3.-]

The pathway described above: Oxidative phosphorylation - Meriones unguiculatus (Mongolian gerbil)
KEGG pathway mun00190
Class: Metabolism > Energy metabolism

[Modules complete in this genome]
NADH:ubiquinone oxidoreductase, mitochondria (M00142)
NADH dehydrogenase (ubiquinone) Fe-S protein/flavoprotein complex, mitochondria (M00143)
NADH dehydrogenase (ubiquinone) 1 alpha subcomplex (M00146)
NADH dehydrogenase (ubiquinone) 1 beta subcomplex (M00147)
Succinate dehydrogenase (ubiquinone) (M00148)
Cytochrome bc1 complex respiratory unit (M00151)
Cytochrome bc1 complex (M00152)
Cytochrome c oxidase (M00154)
F-type ATPase, eukaryotes (M00158)
V-type ATPase, eukaryotes (M00160)
